FMN biosynthesis in Corynebacterium tuberculostearicum

Class: Cofactor biosynthesis. Proteins placed by automatic annotation (unreviewed entries).

Sub-pathway: FMN from riboflavin (ATP route)
Step 1 of 1: riboflavin kinase (EC 2.7.1.26); FAD synthase (EC 2.7.7.2). Genes: JDP02_03815 (A0A8I1L7E3)
  riboflavin + ATP = FMN + ADP + H(+) [RHEA:14357]
  FMN + ATP + H(+) = FAD + diphosphate [RHEA:17237]
